3-chlorocatechol degradation in Achromobacter aloeverae

Class: Aromatic compound metabolism. Proteins placed by automatic annotation (unreviewed entries).

Other members. Genes: C7R54_02875 (A0A4Q1HNU8), C7R54_03800 (A0A4Q1HQN1)
